A KEGG organism pathway
Organism: Bacillus sp. Y1 (Prokaryotes > Bacteria > Bacilli > Bacillus)
Projected from a reference pathway through KEGG orthologs, so not all of it need apply to this organism.

Reactions
2-Amino-3-carboxymuconate semialdehyde => 2-Aminomuconate semialdehyde. 2-Amino-3-carboxymuconate semialdehyde <=> 2-Aminomuconate semialdehyde + CO2 (R04323, EC 4.1.1.45). Catalysed by aminocarboxymuconate-semialdehyde decarboxylase: DOE78_09180.
2-Aminomuconate semialdehyde => 2-Aminomuconate. 2-Aminomuconate semialdehyde + NAD+ + H2O <=> 2-Aminomuconate + H+ + NADH (R03889, EC 1.2.1.32). Catalysed by aminomuconate-semialdehyde/2-hydroxymuconate-6-semialdehyde dehydrogenase: DOE78_09215.
3-Hydroxyanthranilate => Cinnavalininate. 2 3-Hydroxyanthranilate + 4 Oxygen <=> Cinnavalininate + 2 Superoxide + 2 Hydrogen peroxide + 2 H+ (R02670, EC 1.11.1.21, 1.11.1.6). Catalysed by catalase: DOE78_20590; catalase-peroxidase: katG (DOE78_02345).
Indole-3-acetaldehyde => Indole-3-acetate. Indole-3-acetaldehyde + NAD+ + H2O <=> Indole-3-acetate + NADH + H+ (R02678, EC 1.2.1.3). Catalysed by aldehyde dehydrogenase (NAD+): DOE78_08980, DOE78_10560, DOE78_11680, DOE78_14500.
(Indol-3-yl)acetamide => Indole-3-acetate. (Indol-3-yl)acetamide + H2O <=> Indole-3-acetate + Ammonia (R03096, EC 3.5.1.4). Catalysed by amidase: DOE78_03180, DOE78_15695.
3-Hydroxykynurenamine => 4,8-Dihydroxyquinoline. 3-Hydroxykynurenamine + Oxygen <=> 4,8-Dihydroxyquinoline + Ammonia + Hydrogen peroxide (R04907, EC 1.4.3.4). Catalysed by monoamine oxidase: DOE78_02805, DOE78_12715.
2-Oxoadipate => Glutaryl-CoA. 2-Oxoadipate + CoA + NAD+ <=> Glutaryl-CoA + CO2 + NADH + H+ (R01933, EC 1.2.1.-). Catalysed by dihydrolipoyl dehydrogenase: lpdA (DOE78_07350), lpdA (DOE78_09075), lpdA (DOE78_16765), lpdA (DOE78_19980).
Acetoacetyl-CoA => Acetyl-CoA. 2 Acetyl-CoA <=> CoA + Acetoacetyl-CoA (R00238, EC 2.3.1.9). Catalysed by acetyl-CoA C-acetyltransferase: DOE78_23875.
5-Hydroxykynurenamine => 4,6-Dihydroxyquinoline. 5-Hydroxykynurenamine + H2O + Oxygen <=> 4,6-Dihydroxyquinoline + Ammonia + Hydrogen peroxide + H2O (R04908, EC 1.4.3.4). Catalysed by monoamine oxidase: DOE78_02805, DOE78_12715.
Serotonin => 5-Hydroxyindoleacetaldehyde. Serotonin + H2O + Oxygen <=> 5-Hydroxyindoleacetaldehyde + Ammonia + Hydrogen peroxide (R02908, EC 1.4.3.4). Catalysed by monoamine oxidase: DOE78_02805, DOE78_12715.
5-Hydroxyindoleacetaldehyde => 5-Hydroxyindoleacetate. 5-Hydroxyindoleacetaldehyde + NAD+ + H2O <=> 5-Hydroxyindoleacetate + H+ + NADH (R04903, EC 1.2.1.3). Catalysed by aldehyde dehydrogenase (NAD+): DOE78_08980, DOE78_10560, DOE78_11680, DOE78_14500.
Tryptamine => Indole-3-acetaldehyde. Tryptamine + H2O + Oxygen <=> Indole-3-acetaldehyde + Ammonia + Hydrogen peroxide (R02173, EC 1.4.3.4). Catalysed by monoamine oxidase: DOE78_02805, DOE78_12715.

Name of this pathway: Tryptophan metabolism - Bacillus sp. Y1
KEGG pathway bacq00380
Class: Metabolism > Amino acid metabolism
